A KEGG organism pathway
Organism: Chromobacterium haemolyticum (Prokaryotes > Bacteria > Betaproteobacteria > Chromobacterium)
The steps and any description are KEGG's general ones. This genome's genes are matched to them by orthology.

## Reactions
- Acetyl-CoA => Malonyl-CoA. ATP + Acetyl-CoA + HCO3- <=> ADP + Orthophosphate + Malonyl-CoA (R00742, EC 6.4.1.2). Catalysed by acetyl-CoA/propionyl-CoA/long-chain acyl-CoA carboxylase, biotin carboxylase, biotin carboxyl carrier protein: CH06BL_36830.
- Malonyl-CoA + Acyl-carrier protein => Malonyl-[acyl-carrier protein]. Malonyl-CoA + Acyl-carrier protein <=> CoA + Malonyl-[acyl-carrier protein] (R01626, EC 2.3.1.39). Catalysed by [acyl-carrier-protein] S-malonyltransferase: CH06BL_11030.
- Very-long-chain acyl-CoA => Very-long-chain alpha-carboxyacyl-CoA. ATP + Very-long-chain acyl-CoA + HCO3- <=> ADP + Orthophosphate + Very-long-chain alpha-carboxyacyl-CoA (R13256, EC 6.4.1.-). Catalysed by acetyl-CoA/propionyl-CoA/long-chain acyl-CoA carboxylase, biotin carboxylase, biotin carboxyl carrier protein: CH06BL_36830.
- Apo-[acyl-carrier protein] => Acyl-carrier protein. CoA + Apo-[acyl-carrier protein] <=> Adenosine 3',5'-bisphosphate + Acyl-carrier protein (R01625, EC 2.7.8.7). Catalysed by holo-[acyl-carrier protein] synthase: acpS (CH06BL_19040).

## Other genes on the map
- acpP (CH06BL_11050): acyl carrier protein [K02078]
- acpP (CH06BL_35490): acyl carrier protein [K02078]
- CH06BL_35500: acyl carrier protein [K02078]
- CH06BL_42010: hypothetical protein [K02078]

The pathway described above: Mycolic acid biosynthesis - Chromobacterium haemolyticum
KEGG pathway chae00074
Class: Metabolism > Lipid metabolism

Mycolic acids are alpha-alkyl, beta-hydroxy long-chain fatty acids, which are essential components of the cell walls of mycobacteria and related bacteria such as Nocardia and Rhodococcus. The structures of mycolic acids are composed of a meromycolic chain and an alpha-branch. Functional groups and carbon chain lengths vary depending on the genus, species and strain levels of bacteria. Corynebacteria also synthesize mycolic acids, called corynomycolic acids, which are shorter and less modified than mycobacterial mycolic acids. In mycobacteria, the biosynthetic pathway starts with de novo synthesis and elongation of fatty acids by FAS I and FAS II, respectively. FAS II products undergo further elongation, desaturation and modification to produce meromycolic acids, while carboxylation of very-long-chain acyl-CoA further elongated by FAS I yields carboxyacyl-CoA (alpha-branch). Mycolic beta-ketoester formed by condensation of the activated meromycolic chain and the carboxylated acyl chain, upon reduction, leads to the mature mycolate, TMM (trehalose monomycolate). Mycolyltransferase (Ag85) then catalyzes the transfer of a mycolate from TMM to the cell wall arabinogalactan and to other TMMs to form mAGP and TDM (trehalose dimycolate), respectively.
